D-alanine biosynthesis in Rubricoccus marinus

Class: Amino-acid biosynthesis. Proteins placed by automatic annotation (unreviewed entries).

Sub-pathway: D-alanine from L-alanine
Step 1 of 1: alanine racemase (EC 5.1.1.1). Genes: BSZ36_04530 (A0A259TX83)
  L-alanine = D-alanine [RHEA:20249]
